Pathway: Mismatch repair - Trichodesmium erythraeum
KEGG pathway ter03430
Organism: Trichodesmium erythraeum (Prokaryotes > Bacteria > Cyanobacteriota > Trichodesmium)
Genes are placed on KEGG's reference pathway by orthology. The organism may not use every step.
Class: Genetic Information Processing > Replication and repair

## Genes
* Tery_3645: DNA mismatch repair protein MutS [K03555]
* Tery_3301: MutS2 family protein [K07456]
* Tery_0504: DNA mismatch repair protein MutL [K03572]
* Tery_2533: UvrD/REP helicase [K03657; EC 5.6.2.4]
* Tery_4232: ATP-dependent DNA helicase, Rep family [K03657; EC 5.6.2.4]
* Tery_4233: UvrD/REP helicase [K03657; EC 5.6.2.4]
* Tery_4190: exonuclease RecJ [K07462; EC 3.1.-.-]
* Tery_0618: exonuclease RecJ [K07462; EC 3.1.-.-]
* Tery_1149: single-strand binding protein [K03111]
* Tery_1889: DNA polymerase III, alpha subunit / Intein [K02337; EC 2.7.7.7]
* Tery_1905: DNA polymerase III, alpha subunit / Intein [K02337; EC 2.7.7.7]
* Tery_0008: DNA polymerase III, beta subunit [K02338; EC 2.7.7.7]
* Tery_0832: DNA polymerase III, subunits gamma and tau [K02343; EC 2.7.7.7]
* Tery_0212: DNA polymerase III, delta subunit [K02340; EC 2.7.7.7]
* Tery_1565: DNA polymerase III, delta prime subunit [K02341; EC 2.7.7.7]
* Tery_2316: DNA ligase, NAD-dependent [K01972; EC 6.5.1.2]
* Tery_3905: DNA adenine methylase [K06223; EC 2.1.1.72]
